1,4-dihydroxy-2-naphthoate biosynthesis in Novibacillus thermophilus

Class: Quinol/quinone metabolism. Proteins placed by automatic annotation (unreviewed entries).

Sub-pathway: 1,4-dihydroxy-2-naphthoate from chorismate
Step 2 of 7: 2-succinyl-5-enolpyruvyl-6-hydroxy-3-cyclohexene-1-carboxylic-acid synthase (EC 2.2.1.9). Genes: menD (B0W44_12850, A0A1U9K914)
  isochorismate + 2-oxoglutarate + H(+) = 5-enolpyruvoyl-6-hydroxy-2-succinyl-cyclohex-3-ene-1-carboxylate + CO2 [RHEA:25593]
Step 3 of 7: 2-succinyl-6-hydroxy-2,4-cyclohexadiene-1-carboxylate synthase (EC 4.2.99.20). Genes: menH (B0W44_12855, A0A1U9K8X0)
  5-enolpyruvoyl-6-hydroxy-2-succinyl-cyclohex-3-ene-1-carboxylate = (1R,6R)-6-hydroxy-2-succinyl-cyclohexa-2,4-diene-1-carboxylate + pyruvate [RHEA:25597]
Step 4 of 7: o-succinylbenzoate synthase (EC 4.2.1.113). Genes: menC (B0W44_09770, A0A1U9K7H5)
  (1R,6R)-6-hydroxy-2-succinyl-cyclohexa-2,4-diene-1-carboxylate = 2-succinylbenzoate + H2O [RHEA:10196]
Step 5 of 7: o-succinylbenzoate--CoA ligase (EC 6.2.1.26). Genes: menE (B0W44_12865, A0A1U9KC36)
  2-succinylbenzoate + ATP + CoA = 2-succinylbenzoyl-CoA + AMP + diphosphate [RHEA:17009]
Step 6 of 7: 1,4-dihydroxy-2-naphthoyl-CoA synthase (EC 4.1.3.36). Genes: menB (B0W44_12860, A0A1U9K920)
  2-succinylbenzoyl-CoA + H(+) = 1,4-dihydroxy-2-naphthoyl-CoA + H2O [RHEA:26562]
